Gut microbiome atlas model msp_1044: Alanine, aspartate and glutamate metabolism
Organism: unclassified Fusobacterium (metagenomic species pangenome msp_1044)
15 reactions.
The model file names no subsystems; reactions are grouped by the subsystem or pathway that their identifiers have in BiGG, VMH, KEGG or MetaCyc, so a group may be only a fragment of its pathway.

1. L-Glutamate:NADP+ oxidoreductase (deaminating) (rxn00184), EC 1.4.1.3, 1.4.1.4
   NADPH + NH3 + 2-Oxoglutarate + H+ => H2O + NADP + L-Glutamate  (cytosol)

2. L-Glutamate:ammonia ligase (ADP-forming) (rxn00187), EC 6.3.1.2
   ATP + NH3 + L-Glutamate => ADP + Phosphate + L-Glutamine + H+  (cytosol)

3. L-Glutamate:NADP+ oxidoreductase (transaminating) (rxn00085), EC 1.4.1.13
   NADPH + 2-Oxoglutarate + L-Glutamine + H+ => NADP + 2 L-Glutamate  (cytosol)

4. L-Glutamate 1-carboxy-lyase (rxn00194), EC 4.1.1.15, 4.1.1.19
   L-Glutamate + H+ => CO2 + GABA  (cytosol)

5. 4-Aminobutanoate:2-oxoglutarate aminotransferase (rxn01204), EC 2.6.1.19
   2-Oxoglutarate + GABA <=> L-Glutamate + 4-Oxobutanoate  (cytosol)

6. L-Aspartate:2-oxoglutarate aminotransferase (rxn00260), EC 2.6.1.1
   2-Oxoglutarate + L-Aspartate <=> L-Glutamate + Oxaloacetate  (cytosol)

7. L-Glutamine amidohydrolase (rxn00189), EC 3.5.1.2, 3.5.1.38, 6.3.5.5
   H2O + L-Glutamine => NH3 + L-Glutamate  (cytosol)

8. L-Glutamine:D-fructose-6-phosphate aminotransferase (hexose (rxn00555), EC 2.6.1.16
   L-Glutamine + D-fructose-6-phosphate => L-Glutamate + D-Glucosamine phosphate  (cytosol)

9. L-Aspartic acid:oxygen oxidoreductase (deaminating) (rxn00262), EC 1.4.3.2, 1.4.3.16
   H2O + O2 + L-Aspartate => NH3 + H2O2 + Oxaloacetate  (cytosol)

10. L-Alanine:glyoxylate aminotransferase (rxn00272), EC 2.6.1.44
   L-Alanine + Glyoxalate <=> Pyruvate + Glycine  (cytosol)

11. L-Alanine:NAD+ oxidoreductase (deaminating) (rxn00278), EC 1.4.1.1
   NADH + NH3 + Pyruvate + H+ => H2O + NAD + L-Alanine  (cytosol)

12. L-Aspartate:ammonia ligase (AMP-forming) (rxn00340), EC 6.3.1.1
   ATP + NH3 + L-Aspartate => PPi + AMP + L-Asparagine  (cytosol)

13. L-Asparagine amidohydrolase (rxn00342), EC 3.5.1.1, 3.5.1.38
   H2O + L-Asparagine => NH3 + L-Aspartate  (cytosol)

14. L-Citrulline:L-aspartate ligase (AMP-forming) (rxn01434), EC 6.3.4.5
   ATP + L-Aspartate + Citrulline <=> PPi + AMP + L-Argininosuccinate  (cytosol)

15. N-(L-Argininosuccinate) arginie-lyase (rxn00802), EC 4.3.2.1
   L-Argininosuccinate => L-Arginine + Fumarate  (cytosol)